phosphopantothenate biosynthesis I

Organism: Glycine max
Source: SoyCyc table of 20230103 (computationally predicted pathway/genome database)

Reaction steps:
1. a 5,10-methylenetetrahydrofolate + 3-methyl-2-oxobutanoate + H2O => 2-dehydropantoate + a tetrahydrofolate (EC 2.1.2.11; 3-CH3-2-OXOBUTANOATE-OH-CH3-XFER-RXN)
   enzyme: 3-methyl-2-oxobutanoate hydroxymethyltransferase, encoded by Glyma.07G064600, Glyma.09G254700
2. 2-dehydropantoate + NADPH + H+ => (R)-pantoate + NADP+ (EC 1.1.1.169; 2-DEHYDROPANTOATE-REDUCT-RXN)
   no enzyme is linked to this step in the database
3. β-alanine + (R)-pantoate + ATP => H+ + (R)-pantothenate + diphosphate + AMP (EC 6.3.2.1; PANTOATE-BETA-ALANINE-LIG-RXN)
   enzyme: pantothenate synthetase, encoded by Glyma.08G355700, Glyma.18G172500
4. (R)-pantothenate + ATP => H+ + (R)-4'-phosphopantothenate + ADP (EC 2.7.1.33; PANTOTHENATE-KIN-RXN)
   enzyme: pantothenate kinase, encoded by Glyma.17G089200, Glyma.08G285700, Glyma.13G146900, Glyma.05G037900, Glyma.06G182100, Glyma.18G139100

Genes (10): Glyma.07G064600, Glyma.09G254700, Glyma.08G355700, Glyma.18G172500, Glyma.17G089200, Glyma.08G285700, Glyma.13G146900, Glyma.05G037900, Glyma.06G182100, Glyma.18G139100

Identifier: PANTO-PWY
Synonyms: vitamin B5 biosynthesis
Pathway class: Phosphopantothenate Biosynthesis
Linked pathways: β-alanine -> β Alanine Biosynthesis; (R)-4'-phosphopantothenate -> coenzyme A biosynthesis I (prokaryotic); L-valine -> L-valine biosynthesis; (R)-4'-phosphopantothenate -> coenzyme A biosynthesis I (prokaryotic); 3-methyl-2-oxobutanoate -> L-valine biosynthesis
Evidence in the reference record: experimental

Summary (from the reference record of this pathway):
Pantothenate (vitamin B5) is the universal precursor for the synthesis of the 4'-phosphopantetheine moiety of coenzyme A and acyl carrier protein. Only plants and microorganisms can synthesize pantothenate de novo. In contrast to the bacterial biosynthesis of pantothenate (phosphopantothenate biosynthesis I), plant pathways for pantothenate formation are incomplete. Feeding studies in Pisum sativum leaf discs support the existence of a similar biosynthesis pathway of pantothenate via pantoate: when fed with [14C]valine, the radiolabel was incorporated into α-oxoisovalerate, oxopantoate and pantoate. A number of enzymes involved in pantothenate biosynthesis have recently been studied in Arabidopsis through complementation experiments using E.coli pantothenate biosynthetic mutants [PMID 14675432]. The origin of plant β-alanine is uncertain but appears to be different from that of bacteria which synthesize it from L-aspartate. Instead plants seem to produce β-alanine from a variety of other sources, like polyamines, uracil and propionate (see β-alanine biosynthesis II).
